CTP biosynthesis via de novo pathway in Rubinisphaera italica

Class: Pyrimidine metabolism. Proteins placed by automatic annotation (unreviewed entries).

Sub-pathway: UDP from UMP (UMPK route)
Step 1 of 1: UMP kinase (EC 2.7.4.22). Genes: pyrH (Pan54_06480, A0A5C5X9V2)
  UMP + ATP = UDP + ADP [RHEA:24400]

Sub-pathway: CTP from UDP
Step 2 of 2: CTP synthase (glutamine hydrolyzing) (EC 6.3.4.2). Genes: pyrG (Pan54_19930, A0A5C5XEN5)
  UTP + L-glutamine + ATP + H2O = CTP + L-glutamate + ADP + phosphate + 2 H(+) [RHEA:26426]
  L-glutamine + H2O = L-glutamate + NH4(+) [RHEA:15889]
  UTP + NH4(+) + ATP = CTP + ADP + phosphate + 2 H(+) [RHEA:16597]
